One subsystem of EMBL GEMs Desulfuribacillus alkaliarsenatis AHT28, a genome-scale metabolic model of Desulfuribacillus alkaliarsenatis AHT28: 16 reactions and 14 genes.
The model file names no subsystems; reactions are grouped by the subsystem or pathway that their identifiers have in BiGG, VMH, KEGG or MetaCyc, so a group may be only a fragment of its pathway.

1. Formate dehydrogenase (quinone-8: 2 protons), EC 1.2.2.1
   Formate [cytosol] + 3 H+ [cytosol] + Ubiquinone-8 [cytosol] → CO2 [cytosol] + Ubiquinol-8 [cytosol] + 2 H+ [extracellular space]
   Genes: WP_069644195.1 and WP_069644213.1 and WP_084019470.1

2. Formate Dehydrogenase (menaquinone-8: 2 protons), EC 1.2.2.1
   Formate [cytosol] + 3 H+ [cytosol] + Menaquinone 8 [cytosol] → CO2 [cytosol] + Menaquinol 8 [cytosol] + 2 H+ [extracellular space]
   Genes: WP_069644195.1 and WP_069644213.1 and WP_084019470.1

3. Formate dehydrogenase (quinone-8) (periplasm)
   2 H+ [cytosol] + Ubiquinone-8 [cytosol] + Formate [periplasm] → Ubiquinol-8 [cytosol] + CO2 [periplasm] + H+ [periplasm]
   Genes: (WP_069643103.1 and WP_069644195.1) or (WP_069644195.1 and WP_084019470.1) or (WP_069644195.1 and WP_069644213.1 and WP_084019470.1)

4. Formate dehydrogenase (quinone-8) (periplasm), EC 1.2.2.1
   2 H+ [cytosol] + Ubiquinone-8 [cytosol] + Formate [periplasm] → CO2 [cytosol] + Ubiquinol-8 [cytosol] + H+ [periplasm]
   Genes: WP_069644195.1 and WP_069644213.1 and WP_084019470.1

5. Formate Dehydrogenase (menaquinone-8) (periplasm)
   2 H+ [cytosol] + Menaquinone 8 [cytosol] + Formate [periplasm] → Menaquinol 8 [cytosol] + CO2 [periplasm] + H+ [periplasm]
   Genes: (WP_069643103.1 and WP_069644195.1) or (WP_069644195.1 and WP_069644213.1 and WP_084019470.1)

6. Formate Dehydrogenase (menaquinone-8) (periplasm), EC 1.2.2.1
   2 H+ [cytosol] + Menaquinone 8 [cytosol] + Formate [periplasm] → CO2 [cytosol] + Menaquinol 8 [cytosol] + H+ [periplasm]
   Genes: WP_069644195.1 and WP_069644213.1 and WP_084019470.1

7. Glucose dehydrogenase (ubiquinone-8 as acceptor) (periplasm)
   Ubiquinone-8 [cytosol] + D-Glucose [periplasm] + H2O [periplasm] → Ubiquinol-8 [cytosol] + D-Gluconate [periplasm] + H+ [periplasm]
   Genes: WP_069643115.1

8. Hydrogenase (ubiquinone-8: 2 protons)
   2 H+ [cytosol] + H2 [cytosol] + Ubiquinone-8 [cytosol] → Ubiquinol-8 [cytosol] + 2 H+ [extracellular space]
   Genes: WP_069643505.1 and WP_069643786.1 and WP_069643787.1

9. Hydrogenase (ubiquinone-8: 2 protons) (periplasm)
   2 H+ [cytosol] + H2 [cytosol] + Ubiquinone-8 [cytosol] → Ubiquinol-8 [cytosol] + 2 H+ [periplasm]
   Genes: (WP_069643503.1 and WP_069643505.1 and WP_069643786.1) or (WP_069643505.1 and WP_069643786.1 and WP_069643787.1)

10. Hydrogenase (menaquinone8: 2 protons) (periplasm)
   2 H+ [cytosol] + H2 [cytosol] + Menaquinone 8 [cytosol] → Menaquinol 8 [cytosol] + 2 H+ [periplasm]
   Genes: (WP_069643503.1 and WP_069643505.1 and WP_069643786.1) or (WP_069643505.1 and WP_069643786.1 and WP_069643787.1)

11. L-Lactate dehydrogenase (ubiquinone), EC 1.1.2.3
   L-Lactate + Ubiquinone-8 → Pyruvate + Ubiquinol-8  (cytosol)
   Genes: WP_069642903.1 or (WP_069642749.1 and WP_069642750.1 and WP_069642751.1)

12. L-Lactate dehydrogenase (menaquinone), EC 1.1.2.3
   L-Lactate + Menaquinone 8 → Menaquinol 8 + Pyruvate  (cytosol)
   Genes: WP_069642903.1 or (WP_069642749.1 and WP_069642750.1 and WP_069642751.1)

13. Thioredoxin reductase (NADPH), EC 1.8.1.9
   H+ + NADPH + Oxidized thioredoxin → NADP+ + Reduced thioredoxin  (cytosol)
   Genes: WP_084019168.1

14. Dimethyl sulfoxide reductase (Demethylmenaquinol 8)
   2-Demethylmenaquinol 8 [cytosol] + Dimethyl sulfoxide [extracellular space] → 2-Demethylmenaquinone 8 [cytosol] + Dimethyl sulfide [extracellular space] + H2O [extracellular space]

15. Hydrogenase (Demethylmenaquinone-8: 2 protons), EC 1.18.99.1
   2-Demethylmenaquinone 8 [cytosol] + 2 H+ [cytosol] + H2 [cytosol] → 2-Demethylmenaquinol 8 [cytosol] + 2 H+ [extracellular space]
   Genes: WP_069643505.1 and WP_069643786.1 and WP_069643787.1

16. Hydrogenase (Demethylmenaquinone-8: 2 protons) (periplasm), EC 1.18.99.1
   2-Demethylmenaquinone 8 [cytosol] + 2 H+ [cytosol] + H2 [cytosol] → 2-Demethylmenaquinol 8 [cytosol] + 2 H+ [periplasm]
   Genes: (WP_069643503.1 and WP_069643505.1 and WP_069643786.1) or (WP_069643505.1 and WP_069643786.1 and WP_069643787.1)

Genes: WP_069644195.1, WP_069644213.1, WP_084019470.1, WP_069643103.1, WP_069643115.1, WP_069643505.1, WP_069643786.1, WP_069643787.1, WP_069643503.1, WP_069642903.1, WP_069642749.1, WP_069642750.1, WP_069642751.1, WP_084019168.1

Subsystem: Oxidative Phosphorylation